Organism: Reinekea forsetii. Proteins placed by automatic annotation (unreviewed entries).

Sub-pathway: L-homocysteine from S-adenosyl-L-homocysteine
Step 1 of 1: adenosylhomocysteinase (EC 3.13.2.1). Genes: REIFOR_00060 (A0A2K8KJK4)
  S-adenosyl-L-homocysteine + H2O = L-homocysteine + adenosine [RHEA:21708]

Pathway: L-homocysteine biosynthesis (amino-acid biosynthesis) in Reinekea forsetii.
